Organism: Spirosoma agri. Proteins placed by automatic annotation (unreviewed entries).

Other members. Genes: lspA (GK091_17945, A0A6M0IME9)

Pathway: lipoprotein biosynthesis (signal peptide cleavage) (protein modification) in Spirosoma agri.
